EMBL GEMs Luteibacter yeojuensis SU11: Nucleotide Salvage Pathway
Organism: Luteibacter yeojuensis SU11
90 reactions and 55 genes.
The model file names no subsystems; reactions are grouped by the subsystem or pathway that their identifiers have in BiGG, VMH, KEGG or MetaCyc, so a group may be only a fragment of its pathway.

reaction | equation | compartment | EC | gene rule | PMID
2',3'-cyclic-nucleotide phosphodiesterase (UMP) (periplasm) | 2',3'-Cyclic UMP + H2O => 3'-UMP + H+ | periplasm | 3.1.4.16 | WP_045828184.1 | -
3'-nucleotidase (UMP) (periplasm) | 3'-UMP + H2O => Phosphate + Uridine | periplasm | 3.1.3.6 | WP_045828184.1 | -
2',3'-cyclic-nucleotide phosphodiesterase (CMP) (periplasm) | 2',3'-Cyclic CMP + H2O => 3'-cmp + H+ | periplasm | 3.1.4.16 | WP_045828184.1 | -
3'-nucleotidase (CMP) (periplasm) | 3'-cmp + H2O => Cytidine + Phosphate | periplasm | 3.1.3.6 | WP_045828184.1 | -
2',3'-cyclic-nucleotide phosphodiesterase (AMP) (periplasm) | 2',3'-Cyclic AMP + H2O => 3'-AMP + H+ | periplasm | 3.1.4.16 | WP_045828184.1 | -
3'-nucleotidase (AMP) (periplasm) | 3'-AMP + H2O => Adenosine + Phosphate | periplasm | 3.1.3.6 | WP_045828184.1 | -
2',3'-cyclic-nucleotide phosphodiesterase (GMP) (periplasm) | 2',3'-Cyclic GMP + H2O => 3'-GMP + H+ | periplasm | 3.1.4.16 | WP_045828184.1 | -
3'-nucleotidase (GMP) (periplasm) | 3'-GMP + H2O => Guanosine + Phosphate | periplasm | 3.1.3.6 | WP_045828184.1 | -
Adenylate kinase | AMP + ATP <=> 2 ADP | cytosol | 2.7.4.3 | WP_045830636.1 | -
Adentylate kinase (GTP) | AMP + GTP <=> ADP + GDP | cytosol | 2.7.4.4 | WP_045830636.1 | -
AMP nucleosidase | AMP + H2O => Adenine + Alpha-D-Ribose 5-phosphate | cytosol | 3.2.2.4 | WP_045829010.1 | -
Adenine phosphoribosyltransferase | Adenine + 5-Phospho-alpha-D-ribose 1-diphosphate => AMP + Diphosphate | cytosol | 2.4.2.8 | WP_045830367.1 | -
Ap4A synthetase | 2 ATP + H+ => P1,P4-Bis(5'-adenosyl) tetraphosphate + Diphosphate | cytosol | 2.7.7 | WP_045827659.1 | -
Ap4A hydrolase | P1,P4-Bis(5'-adenosyl) tetraphosphate + H2O => 2 ADP + 2 H+ | cytosol | 3.6.1.41 | WP_045831011.1 | -
ATP amine hydrolysis (spontaneous) | ATP + H+ + H2O => ITP + Ammonium | cytosol | 3.5.4.18 | none (spontaneous) | -
Adentylate kinase (ITP) | AMP + ITP <=> ADP + IDP | cytosol | - | WP_045830636.1 | -
Nucleoside-triphosphatase (ITP) | H2O + ITP => H+ + IDP + Phosphate | cytosol | 3.6.1.5 | WP_045829652.1 or WP_045830819.1 | -
Nucleoside triphosphate pyrophosphorylase (itp) | H2O + ITP => H+ + IMP + Diphosphate | cytosol | 3.6.1.8 | WP_045828413.1 | -
5'-nucleotidase (IMP) | H2O + IMP => Inosine + Phosphate | cytosol | 3.1.3.5 | WP_045827873.1 | -
Inosine hydrolase | H2O + Inosine => Hypoxanthine + D-Ribose | cytosol | 3.2.2.8 | WP_045827589.1 | -
Hypoxanthine dehydrogenase | H2O + Hypoxanthine + NAD+ => H+ + NADH + Xanthine | cytosol | 1.17.1.4 | WP_045830574.1 or WP_084621421.1 | -
Xanthine dehydrogenase | H2O + NAD+ + Xanthine => H+ + NADH + Urate | cytosol | 1.17.1.4 | WP_045830574.1 or WP_084621421.1 | -
Hypoxanthine phosphoribosyltransferase (Hypoxanthine) | Hypoxanthine + 5-Phospho-alpha-D-ribose 1-diphosphate => IMP + Diphosphate | cytosol | 2.4.2.8 | WP_045829419.1 | -
Purine-nucleoside phosphorylase (Deoxyinosine) | Deoxyinosine + Phosphate <=> 2-Deoxy-D-ribose 1-phosphate + Hypoxanthine | cytosol | 2.4.2.4 | - | -
Deoxyuridine phosphorylase | Deoxyuridine + Phosphate <=> 2-Deoxy-D-ribose 1-phosphate + Uracil | cytosol | 2.4.2.4 | - | -
Uracil phosphoribosyltransferase | 5-Phospho-alpha-D-ribose 1-diphosphate + Uracil => Diphosphate + UMP | cytosol | 2.4.2.9 | WP_045831021.1 | -
5'-nucleotidase (UMP) | H2O + UMP => Phosphate + Uridine | cytosol | 3.1.3.5 | WP_045827873.1 | -
Uridine kinase  ATPUridine | ATP + Uridine => ADP + H+ + UMP | cytosol | 2.7.1.48 | WP_045829566.1 | -
UMP kinase | ATP + UMP <=> ADP + UDP | cytosol | 2.7.4.4 | WP_045828685.1 or WP_084621459.1 | -
Uridine kinase (GTP:Uridine) | GTP + Uridine => GDP + H+ + UMP | cytosol | 2.7.1.48 | WP_045829566.1 | -
Cytosine deaminase | Cytosine + H+ + H2O => Ammonium + Uracil | cytosol | 3.5.4.1 | WP_045830823.1 or WP_045831061.1 | -
Cytidylate kinase (CMP) | ATP + CMP <=> ADP + CDP | cytosol | 2.7.4.25 | WP_084621459.1 | -
Nucleoside-diphosphate kinase (ATP:CDP) | ATP + CDP <=> ADP + CTP | cytosol | 2.7.4.6 | WP_045830853.1 | -
Nucleoside-triphosphatase (CTP) | CTP + H2O => CDP + H+ + Phosphate | cytosol | 3.6.1.5 | WP_045829652.1 | -
Ribonucleoside-diphosphate reductase (CDP) | CDP + Reduced thioredoxin => DCDP + H2O + Oxidized thioredoxin | cytosol | 1.17.4.1 | WP_045829032.1 or WP_045830507.1 or (WP_045829690.1 and WP_045829708.1) or (WP_045828754.1 and WP_045829690.1 and WP_045829708.1) | -
Cytidylate kinase (dCMP) | ATP + DCMP <=> ADP + DCDP | cytosol | 2.7.4.25 | WP_084621459.1 | -
Nucleoside-diphosphate kinase (ATP:dCDP) | ATP + DCDP <=> ADP + DCTP | cytosol | 2.7.4.6 | WP_045830853.1 | -
DCTP deaminase | DCTP + H+ + H2O => DUTP + Ammonium | cytosol | 3.5.4.13 | WP_045827707.1 | -
DUTP diphosphatase | DUTP + H2O => DUMP + H+ + Diphosphate | cytosol | 3.6.1.23 | WP_045830769.1 | -
5'-nucleotidase (dUMP) | DUMP + H2O => Deoxyuridine + Phosphate | cytosol | 3.1.3.89 | WP_045827873.1 | -
Deoxyuridine kinase (ATP:Deoxyuridine) | ATP + Deoxyuridine => ADP + DUMP + H+ | cytosol | 2.7.1.21 | WP_045829172.1 or WP_045829477.1 | -
Thymidylate synthase | DUMP + 5,10-Methylenetetrahydrofolate => 7,8-Dihydrofolate + DTMP | cytosol | 2.1.1.45 | WP_045831358.1 | -
DTMP kinase | ATP + DTMP <=> ADP + DTDP | cytosol | 2.7.4.9 | WP_045827797.1 | -
Nucleoside-diphosphate kinase (ATP:dTDP) | ATP + DTDP <=> ADP + DTTP | cytosol | 2.7.4.6 | WP_045830853.1 | -
Nucleoside triphosphate pyrophosphorylase (dttp) | DTTP + H2O => DTMP + H+ + Diphosphate | cytosol | 3.6.1.19 | WP_045830579.1 | -
5'-nucleotidase (dTMP) | DTMP + H2O => Phosphate + Thymidine | cytosol | 3.1.3.89 | WP_045827873.1 | -
Thymidine kinase (ATP:thymidine) | ATP + Thymidine => ADP + DTMP + H+ | cytosol | 2.7.1.21 | WP_045829172.1 or WP_045829477.1 | -
Uridylate kinase (dUMP) | ATP + DUMP <=> ADP + DUDP | cytosol | 2.7.4.9 | WP_045828685.1 | -
Nucleoside-diphosphate kinase (ATP:dUDP) | ATP + DUDP <=> ADP + DUTP | cytosol | 2.7.4.6 | WP_045830853.1 | -
Nucleoside triphosphate pyrophosphorylase (dctp) | DCTP + H2O => DCMP + H+ + Diphosphate | cytosol | 3.6.1.65 | WP_045830579.1 or WP_045831226.1 | -
5'-nucleotidase (dCMP) | DCMP + H2O => Deoxycytidine + Phosphate | cytosol | 3.1.3.89 | WP_045827873.1 | -
Nucleoside triphosphate pyrophosphorylase (ctp) | CTP + H2O => CMP + H+ + Diphosphate | cytosol | 3.6.1.8 | WP_045830579.1 or WP_045831226.1 | -
Diguanylate cyclase | 2 GTP => 2 Diphosphate + Cyclic diguanosine monophosphate | cytosol | - | WP_045828460.1 or WP_045828461.1 or WP_045828476.1 or WP_045829498.1 or WP_045829525.1 or WP_045829743.1 or WP_045829994.1 or WP_045830783.1 or WP_045830889.1 or WP_045831043.1 or WP_045831098.1 or WP_052697835.1 or WP_052698044.1 or WP_084621165.1 or WP_084621393.1 | -
GTP amine hydrolysis (spontaneous) | GTP + H+ + H2O => Ammonium + XTP | cytosol | - | none (spontaneous) | -
Nucleoside triphosphate pyrophosphorylase (xtp) | H2O + XTP => H+ + Diphosphate + Xanthosine 5'-phosphate | cytosol | 3.6.1.66 | WP_045828413.1 | -
5'-nucleotidase (XMP) | H2O + Xanthosine 5'-phosphate => Phosphate + Xanthosine | cytosol | 3.1.3.5 | WP_045827873.1 | -
Xanthosine hydrolase | H2O + Xanthosine => D-Ribose + Xanthine | cytosol | 3.2.2.1 | WP_045827589.1 | -
Linear diguanylate phosphodiesterase | H2O + 5-Phosphoguanylyl(3->5)guanosine => 2 GMP + H+ | cytosol | - | - | -
Guanylate kinase (GMP:ATP) | ATP + GMP <=> ADP + GDP | cytosol | 2.7.4.8 | WP_045828425.1 | -
5'-nucleotidase (GMP) | GMP + H2O => Guanosine + Phosphate | cytosol | 3.1.3.5 | WP_045827873.1 | -
Purine-nucleoside phosphorylase (Guanosine) | Guanosine + Phosphate <=> Guanine + Alpha-D-Ribose 1-phosphate | cytosol | 2.4.2.15 | - | -
Guanine deaminase | Guanine + H+ + H2O => Ammonium + Xanthine | cytosol | 3.5.4.3 | WP_045828117.1 | -
Guanine phosphoribosyltransferase | Guanine + 5-Phospho-alpha-D-ribose 1-diphosphate => GMP + Diphosphate | cytosol | 2.4.2.8 | WP_045829419.1 or WP_045830367.1 | -
Nucleoside-diphosphate kinase (ATP:GDP) | ATP + GDP <=> ADP + GTP | cytosol | 2.7.4.6 | WP_045830853.1 | -
Nucleoside-diphosphate kinase (ATP:UDP) | ATP + UDP <=> ADP + UTP | cytosol | 2.7.4.6 | WP_045830853.1 | -
Nucleoside triphosphate pyrophosphorylase (utp) | H2O + UTP => H+ + Diphosphate + UMP | cytosol | 3.6.1.8 | WP_045830579.1 | -
Nicotinate-nucleotide adenylyltransferase | ATP + H+ + Nicotinate D-ribonucleotide <=> Deamino-NAD+ + Diphosphate | cytosol | 2.7.7.18 | WP_045830223.1 | -
5'-nucleotidase (CMP) | CMP + H2O => Cytidine + Phosphate | cytosol | 3.1.3.91 | WP_045827873.1 | -
ATP:cytidine 5'-phosphotransferase | ATP + Cytidine => ADP + CMP + H+ | cytosol | 2.7.1.48 | WP_045829566.1 | -
Cytidine kinase (GTP) | Cytidine + GTP => CMP + GDP + H+ | cytosol | 2.7.1.48 | WP_045829566.1 | -
5'-nucleotidase (AMP) | AMP + H2O => Adenosine + Phosphate | cytosol | 3.1.3.5 | WP_045827873.1 | -
Adenosine kinase | Adenosine + ATP => ADP + AMP + H+ | cytosol | 2.7.1.74 | WP_045830636.1 or WP_045831254.1 | -
Nucleoside-triphosphatase (GTP) | GTP + H2O => GDP + H+ + Phosphate | cytosol | 3.6.5.6 | WP_045829652.1 | -
Nucleoside triphosphate pyrophosphorylase (gtp) | GTP + H2O => GMP + H+ + Diphosphate | cytosol | 3.6.1.8 | WP_045830579.1 or WP_045831226.1 | -
Nucleoside triphosphate pyrophosphorylase (atp) | ATP + H2O => AMP + H+ + Diphosphate | cytosol | 3.6.1.8 | WP_045830579.1 | -
3',5'-cyclic-nucleotide phosphodiesterase | CAMP + H2O => AMP + H+ | cytosol | 3.1.4.53 | WP_045829508.1 | -
Ribonucleoside-diphosphate reductase (ADP) | ADP + Reduced thioredoxin => DADP + H2O + Oxidized thioredoxin | cytosol | 1.17.4.1 | WP_045829032.1 or WP_045830507.1 or (WP_045829690.1 and WP_045829708.1) or (WP_045828754.1 and WP_045829690.1 and WP_045829708.1) | -
Deoxyadenylate kinase | ATP + DAMP <=> ADP + DADP | cytosol | 2.7.4.3 | WP_045830025.1 or WP_045830636.1 | -
Nucleoside-diphosphate kinase (ATP:dADP) | ATP + DADP <=> ADP + DATP | cytosol | 2.7.4.6 | WP_045830853.1 | -
DATP amine hydrolysis (spontaneous) | DATP + H+ + H2O => DITP + Ammonium | cytosol | - | none (spontaneous) | -
Nucleoside triphosphate pyrophosphorylase (ditp) | DITP + H2O => DIMP + H+ + Diphosphate | cytosol | 3.6.1.66 | WP_045828413.1 | -
5'-nucleotidase (dIMP) | DIMP + H2O => Deoxyinosine + Phosphate | cytosol | - | WP_045827873.1 | -
Nucleoside triphosphate pyrophosphorylase (datp) | DATP + H2O => DAMP + H+ + Diphosphate | cytosol | 3.6.1.19 | WP_045830579.1 | -
5'-nucleotidase (dAMP) | DAMP + H2O => Deoxyadenosine + Phosphate | cytosol | 3.1.3.89 | WP_045827873.1 | -
Ribonucleoside-diphosphate reductase (GDP) | GDP + Reduced thioredoxin => DGDP + H2O + Oxidized thioredoxin | cytosol | 1.17.4.1 | WP_045829032.1 or WP_045830507.1 or (WP_045829690.1 and WP_045829708.1) or (WP_045828754.1 and WP_045829690.1 and WP_045829708.1) | -
Deoxyguanylate kinase (dGMP:ATP) | ATP + DGMP <=> ADP + DGDP | cytosol | 2.7.4.8 | WP_045828425.1 | -
Nucleoside-diphosphate kinase (ATP:dGDP) | ATP + DGDP <=> ADP + DGTP | cytosol | 2.7.4.6 | WP_045830853.1 | -
Nucleoside triphosphate pyrophosphorylase (dgtp) | DGTP + H2O => DGMP + H+ + Diphosphate | cytosol | 3.6.1.19 | WP_045830579.1 or WP_045831226.1 | -
5'-nucleotidase (dGMP) | DGMP + H2O => Deoxyguanosine + Phosphate | cytosol | 3.1.3.89 | WP_045827873.1 | -
Ribonucleoside-diphosphate reductase (UDP) | Reduced thioredoxin + UDP => DUDP + H2O + Oxidized thioredoxin | cytosol | 1.17.4.1 | WP_045829032.1 or WP_045830507.1 or (WP_045829690.1 and WP_045829708.1) or (WP_045828754.1 and WP_045829690.1 and WP_045829708.1) | -

Genes: WP_045828184.1, WP_045830636.1, WP_045831254.1, WP_045830367.1, WP_045829010.1, WP_045831011.1, WP_045827659.1, WP_045830823.1, WP_045831061.1, WP_045829566.1, WP_084621459.1, WP_045830025.1, WP_045827707.1, WP_045828425.1, WP_045828460.1, WP_045828461.1, WP_045828476.1, WP_045829498.1, WP_045829525.1, WP_045829743.1, WP_045829994.1, WP_045830783.1, WP_045830889.1, WP_045831043.1, WP_045831098.1, WP_052697835.1, WP_052698044.1, WP_084621165.1, WP_084621393.1, WP_045827797.1, WP_045829172.1, WP_045829477.1, WP_045830769.1, WP_045828117.1, WP_045829419.1, WP_045830574.1, WP_084621421.1, WP_045827589.1, WP_045830853.1, WP_045830223.1, WP_045827873.1, WP_045829652.1, WP_045830819.1, WP_045830579.1, WP_045831226.1, WP_045828413.1, WP_045829508.1, WP_045829032.1, WP_045830507.1, WP_045829690.1, WP_045829708.1, WP_045828754.1, WP_045831358.1, WP_045828685.1, WP_045831021.1